Organism: Punica granatum
Source: MapMan bin assignment (PLAZA 5.0)

Genes assigned to this bin (2):
- PGR044G0877
- PGR119G1935

MapMan bin: Vesicle trafficking > Golgi-ER retrograde trafficking > vesicle tethering > DSL1 tethering complex > component MAG2
Identifier: 22.2.3.2.1
Parent bin: Vesicle trafficking > Golgi-ER retrograde trafficking > vesicle tethering > DSL1 tethering complex
